1-deoxy-D-xylulose 5-phosphate biosynthesis in Aureococcus anophagefferens

Class: Metabolic intermediate biosynthesis. Proteins placed by automatic annotation (unreviewed entries).

Other members. Genes: AURANDRAFT_59650 (F0YNL7)
